# Benzoate degradation - Spirosoma sp. KCTC 42546
KEGG pathway spik00362
Organism: Spirosoma sp. KCTC 42546 (Prokaryotes > Bacteria > Bacteroidota > Spirosoma)
Derived from the reference map by orthology, which does not show that the pathway is active here.
Class: Metabolism > Xenobiotics biodegradation and metabolism

Reactions
- 2-Oxo-2,3-dihydrofuran-5-acetate => 3-Oxoadipate. 2-Oxo-2,3-dihydrofuran-5-acetate + H2O <=> 3-Oxoadipate (R02991, EC 3.1.1.24). Catalysed by 3-oxoadipate enol-lactonase / 4-carboxymuconolactone decarboxylase: pcaD (EXU85_00820).
- Cyclohexane-1-carboxylate => trans-4-Hydroxycyclohexanecarboxylate. Cyclohexane-1-carboxylate + 2 Reduced ferredoxin + Oxygen + 2 H+ <=> trans-4-Hydroxycyclohexanecarboxylate + 2 Oxidized ferredoxin + H2O (R13327, EC 1.14.15.40). Catalysed by ferredoxin, 2Fe-2S: EXU85_24110.
- 3-Oxoadipyl-CoA => Succinyl-CoA + Acetyl-CoA. Succinyl-CoA + Acetyl-CoA <=> CoA + 3-Oxoadipyl-CoA (R00829, EC 2.3.1.16, 2.3.1.174). Catalysed by acetyl-CoA acyltransferase: EXU85_33840; 3-oxoadipyl-CoA thiolase: pcaF (EXU85_00835).
- 3,4-Dihydroxybenzoate => 3-Carboxy-cis,cis-muconate. 3,4-Dihydroxybenzoate + Oxygen <=> 3-Carboxy-cis,cis-muconate (R01631, EC 1.13.11.3). Catalysed by protocatechuate 3,4-dioxygenase, alpha subunit: EXU85_00810; protocatechuate 3,4-dioxygenase, beta subunit: EXU85_14575, EXU85_25420, pcaH (EXU85_00805).
- 3-Carboxy-cis,cis-muconate => 2-Carboxy-2,5-dihydro-5-oxofuran-2-acetate. 2-Carboxy-2,5-dihydro-5-oxofuran-2-acetate <=> 3-Carboxy-cis,cis-muconate (R03307, EC 5.5.1.2). Catalysed by 3-carboxy-cis,cis-muconate cycloisomerase: pcaB (EXU85_00815).
- 2-Carboxy-2,5-dihydro-5-oxofuran-2-acetate <=> 2-Oxo-2,3-dihydrofuran-5-acetate. 2-Carboxy-2,5-dihydro-5-oxofuran-2-acetate <=> 2-Oxo-2,3-dihydrofuran-5-acetate + CO2 (R03470, EC 4.1.1.44). Catalysed by 4-carboxymuconolactone decarboxylase: EXU85_18460; 3-oxoadipate enol-lactonase / 4-carboxymuconolactone decarboxylase: pcaD.
- Parapyruvate => Pyruvate. Parapyruvate <=> 2 Pyruvate (R00008, EC 4.1.3.17). Catalysed by 4-hydroxy-4-methyl-2-oxoglutarate aldolase: EXU85_26220.
- 4-Hydroxybenzoate <=> 3,4-Dihydroxybenzoate. 4-Hydroxybenzoate + Oxygen + NADPH + H+ <=> 3,4-Dihydroxybenzoate + NADP+ + H2O (R01298, EC 1.14.13.2). Catalysed by p-hydroxybenzoate 3-monooxygenase: EXU85_00825.
- 3-Hydroxypimeloyl-CoA => 3-Oxopimeloyl-CoA. 3-Hydroxypimeloyl-CoA + NAD+ <=> 3-Oxopimeloyl-CoA + NADH + H+ (R05305, EC 1.1.1.35). Catalysed by 3-hydroxyacyl-CoA dehydrogenase / enoyl-CoA hydratase / 3-hydroxybutyryl-CoA epimerase: EXU85_32200; 3-hydroxyacyl-CoA dehydrogenase: EXU85_05500.
- 3-Oxopimeloyl-CoA => Glutaryl-CoA. 3-Oxopimeloyl-CoA + CoA <=> Glutaryl-CoA + Acetyl-CoA (R05586, EC 2.3.1.16). Catalysed by acetyl-CoA acyltransferase: EXU85_33840.
- Glutaryl-CoA => Crotonoyl-CoA. Glutaryl-CoA + Electron-transferring flavoprotein <=> Crotonoyl-CoA + Reduced electron-transferring flavoprotein + CO2 (R02488, EC 1.3.8.6). Catalysed by glutaryl-CoA dehydrogenase: EXU85_11160.
- Crotonoyl-CoA => (S)-3-Hydroxybutanoyl-CoA. (S)-3-Hydroxybutanoyl-CoA <=> Crotonoyl-CoA + H2O (R03026, EC 4.2.1.17). Catalysed by 3-hydroxyacyl-CoA dehydrogenase / enoyl-CoA hydratase / 3-hydroxybutyryl-CoA epimerase: EXU85_32200.
- (S)-3-Hydroxybutanoyl-CoA => Acetoacetyl-CoA. (S)-3-Hydroxybutanoyl-CoA + NADP+ <=> Acetoacetyl-CoA + NADPH + H+ (R01976, EC 1.1.1.157). Catalysed by 3-hydroxybutyryl-CoA dehydrogenase: EXU85_06585, EXU85_24670.
- Acetoacetyl-CoA => Acetyl-CoA. 2 Acetyl-CoA <=> CoA + Acetoacetyl-CoA (R00238, EC 2.3.1.16, 2.3.1.9). Catalysed by acetyl-CoA C-acetyltransferase: EXU85_32195, EXU85_13410; acetyl-CoA acyltransferase: EXU85_33840.
- 4-Carboxy-4-hydroxy-2-oxoadipate <=> Oxaloacetate + Pyruvate (R00350, EC 4.1.3.17). Catalysed by 4-hydroxy-4-methyl-2-oxoglutarate aldolase: EXU85_26220.

Compounds on the reference map, across all species
Pyruvate; Acetyl-CoA; Oxaloacetate; Acetaldehyde; Catechol; Succinyl-CoA; Phenol; 4-Hydroxybenzoate; Benzoate; 2,3-Dihydroxybenzoate; 3,4-Dihydroxybenzoate; Acetoacetyl-CoA; Benzoyl-CoA; Glutaryl-CoA; Hydroquinone; 3-Hydroxybenzoate; 2-Hydroxy-2,4-pentadienoate; 2,5-Dihydroxybenzoate; 2-Hydroxymuconate semialdehyde; 3-Oxoadipate; Crotonoyl-CoA; Pimeloyl-CoA; (S)-3-Hydroxybutanoyl-CoA; 3-Carboxy-cis,cis-muconate; 2-Carboxy-2,5-dihydro-5-oxofuran-2-acetate; Benzene; Resorcinol; 2-Maleylacetate; 3-Oxoadipyl-CoA; Glutaconyl-1-CoA; cis,cis-Muconate; 2-Hydroxymuconate; 4-Methoxybenzoate; Benzene-1,2,4-triol; 4-Hydroxybenzoyl-CoA; gamma-Oxalocrotonate; 2-Oxo-2,3-dihydrofuran-5-acetate; 4-Hydroxy-2-oxopentanoate; 2-Pyrone-4,6-dicarboxylate; 3-Hydroxy-cis,cis-muconate; 4-Oxocyclohexanecarboxylate; cis-1,2-Dihydrobenzene-1,2-diol; 4-Carboxy-4-hydroxy-2-oxoadipate; (1E,3E)-4-Hydroxybuta-1,3-diene-1,2,4-tricarboxylate; trans-4-Hydroxycyclohexanecarboxylate; (1E)-4-Oxobut-1-ene-1,2,4-tricarboxylate; 3-Carboxy-2-hydroxymuconate semialdehyde; 4-Carboxy-2-hydroxymuconate semialdehyde; 3-Carboxy-2,5-dihydro-5-oxofuran-2-acetate; 2-Hydroxy-2-hydropyrone-4,6-dicarboxylate; Parapyruvate; 4-Methylene-2-oxoglutarate; (1R,6S)-1,6-Dihydroxycyclohexa-2,4-diene-1-carboxylate; Cyclohexa-1,5-diene-1-carbonyl-CoA; 2-Aminobenzenesulfonate; 3-Sulfocatechol; 3-Hydroxypimeloyl-CoA; 3-Oxopimeloyl-CoA; 6-Carboxyhex-2-enoyl-CoA; 6-Hydroxycyclohex-1-ene-1-carbonyl-CoA; Cyclohexa-2,5-diene-1-carbonyl-CoA; Cyclohexa-1,4-diene-1-carbonyl-CoA; Cyclohex-1-ene-1-carbonyl-CoA; 2-Hydroxycyclohexane-1-carbonyl-CoA; 2-Oxocyclohexane-1-carbonyl-CoA; 6-Oxocyclohex-1-ene-1-carbonyl-CoA; Cyclohexane-1-carboxylate; Cyclohexane-1-carbonyl-CoA; 5-Carboxy-2-pentenoyl-CoA; (S)-5-Oxo-2,5-dihydrofuran-2-acetate; 3,4-Didehydroadipyl-CoA; 3,4-Didehydroadipyl-CoA semialdehyde; 2,3-Epoxy-2,3-dihydrobenzoyl-CoA; 2,6-Dihydroxybenzoate; cis-4-Hydroxycyclohexane-1-carboxylate; 4-Oxocyclohex-2-ene-1-carboxylate; 4-Oxocyclohex-2,5-dienecarboxylate

Related pathways
- Glycolysis / Gluconeogenesis; Citrate cycle (TCA cycle); Tyrosine metabolism; Phenylalanine metabolism; Chlorocyclohexane and chlorobenzene degradation; Aminobenzoate degradation; Folate biosynthesis
